A KEGG organism pathway
Organism: Vogesella sp. XCS3 (Prokaryotes > Bacteria > Betaproteobacteria > Vogesella)
Derived from the reference map by orthology, which does not show that the pathway is active here.
Only part of this genome's gene assignments is listed here.

[Reaction sequence 1 (genes listed for only part of it)]
Step 1: Triacylglycerol => 1,2-Diacyl-sn-glycerol. Triacylglycerol + H2O <=> 1,2-Diacyl-sn-glycerol + Fatty acid (R02250, EC 3.1.1.3). Catalysed by triacylglycerol lipase: LCH97_03105.
Step 2: 1,2-Diacyl-sn-glycerol => 1-Acylglycerol. 1,2-Diacyl-sn-glycerol + H2O <=> 1-Acylglycerol + Fatty acid (R02687, EC 3.1.1.3). Catalysed by triacylglycerol lipase: LCH97_03105.
Step 3: 1-Acylglycerol => Glycerol. Reaction R01351.

[Further reactions]
- Glycerol => sn-Glycerol 3-phosphate. ATP + Glycerol <=> ADP + sn-Glycerol 3-phosphate (R00847, EC 2.7.1.30). Catalysed by glycerol kinase: glpK (LCH97_17560).
- Acyl phosphate + sn-Glycerol 3-phosphate => 1-Acyl-sn-glycerol 3-phosphate. Acyl phosphate + sn-Glycerol 3-phosphate <=> 1-Acyl-sn-glycerol 3-phosphate + Orthophosphate (R12241, EC 2.3.1.275). Catalysed by acyl phosphate:glycerol-3-phosphate acyltransferase: plsY (LCH97_15795).
- 1,2-Diacyl-sn-glycerol => 1,2-Diacyl-3-alpha-D-glucosyl-sn-glycerol. UDP-glucose + 1,2-Diacyl-sn-glycerol <=> UDP + 1,2-Diacyl-3-alpha-D-glucosyl-sn-glycerol (R10850, EC 2.4.1.337). Catalysed by 1,2-diacylglycerol 3-alpha-glucosyltransferase/glucuronosyltransferase: LCH97_15050.
- Acyl-[acyl-carrier protein] => Acyl phosphate. Acyl-[acyl-carrier protein] + Orthophosphate <=> Acyl phosphate + Acyl-carrier protein (R12240, EC 2.3.1.274). Catalysed by phosphate acyltransferase: plsX (LCH97_00005).

Name of this pathway: Glycerolipid metabolism - Vogesella sp. XCS3
KEGG pathway vox00561
Class: Metabolism > Lipid metabolism
